A KEGG organism pathway
Organism: Helicobacter apodemus (Prokaryotes > Bacteria > Campylobacterota > Helicobacter)
The steps and any description are KEGG's general ones. This genome's genes are matched to them by orthology.
Only part of this genome's gene assignments is listed here.

[Genes]
* thiS (CDV25_01930): sulfur carrier protein [K03154]
* moaC (CDV25_00090): cyclic pyranopterin monophosphate synthase [K03637; EC 4.6.1.17]
* CDV25_03095: molybdopterin adenylyltransferase [K03831; EC 2.7.7.75]
* nifS (CDV25_07610): cysteine desulfurase [K04487; EC 2.8.1.7]

This pathway is Sulfur relay system - Helicobacter apodemus.
KEGG pathway had04122
Class: Genetic Information Processing > Folding, sorting and degradation
